# Carbon fixation in photosynthetic organisms - Salinivibrio costicola
KEGG pathway scot00710
Organism: Salinivibrio costicola (Prokaryotes > Bacteria > other Gammaproteobacteria > Salinivibrio)
Genes are placed on KEGG's reference pathway by orthology. The organism may not use every step.
Class: Metabolism > Energy metabolism

## CAM (Crassulacean acid metabolism), dark (module M00168, complete in this genome)
(1) Phosphoenolpyruvate + CO2 => Oxaloacetate. Orthophosphate + Oxaloacetate <=> H2O + Phosphoenolpyruvate + CO2 (R00345, EC 4.1.1.31). Catalysed by phosphoenolpyruvate carboxylase: ppc (HBA18_01045).
(2) Oxaloacetate => (S)-Malate. (S)-Malate + NAD+ <=> Oxaloacetate + NADH + H+ (R00342, EC 1.1.1.37). Catalysed by malate dehydrogenase: mdh (HBA18_11915).

## Reductive pentose phosphate cycle (Calvin cycle) (module M00165, partly present)
(1) CO2 + D-Ribulose 1,5-bisphosphate => 3-Phospho-D-glycerate. Reaction R00024. No gene is listed for this step.
(2) 3-Phospho-D-glycerate => 3-Phospho-D-glyceroyl phosphate. ATP + 3-Phospho-D-glycerate <=> ADP + 3-Phospho-D-glyceroyl phosphate (R01512, EC 2.7.2.3). Catalysed by phosphoglycerate kinase: HBA18_11410.
(3) 3-Phospho-D-glyceroyl phosphate => D-Glyceraldehyde 3-phosphate. D-Glyceraldehyde 3-phosphate + Orthophosphate + NAD+ <=> 3-Phospho-D-glyceroyl phosphate + NADH + H+ (R01061, EC 1.2.1.12). Catalysed by glyceraldehyde 3-phosphate dehydrogenase (phosphorylating): gapA (HBA18_09705), HBA18_07125.
(4) D-Glyceraldehyde 3-phosphate <=> Glycerone phosphate (R01015, EC 5.3.1.1). Catalysed by triosephosphate isomerase (TIM): tpiA (HBA18_00935).
(5) D-Glyceraldehyde 3-phosphate + Glycerone phosphate => D-Fructose 1,6-bisphosphate. D-Fructose 1,6-bisphosphate <=> Glycerone phosphate + D-Glyceraldehyde 3-phosphate (R01068, EC 4.1.2.13). Catalysed by fructose-bisphosphate aldolase, class II: fbaA (HBA18_11405).
(6) D-Fructose 1,6-bisphosphate => D-Fructose 6-phosphate. D-Fructose 1,6-bisphosphate + H2O <=> D-Fructose 6-phosphate + Orthophosphate (R00762, EC 3.1.3.11). Catalysed by fructose-1,6-bisphosphatase II: glpX (HBA18_00960); fructose-1,6-bisphosphatase I: fbp (HBA18_11945).
(7) D-Fructose 6-phosphate + D-Glyceraldehyde 3-phosphate <=> D-Erythrose 4-phosphate + D-Xylulose 5-phosphate (R01067, EC 2.2.1.1). Catalysed by transketolase: tkt (HBA18_15645).
(8) D-Erythrose 4-phosphate + Glycerone phosphate => Sedoheptulose 1,7-bisphosphate. Sedoheptulose 1,7-bisphosphate <=> Glycerone phosphate + D-Erythrose 4-phosphate (R01829, EC 4.1.2.13). Catalysed by fructose-bisphosphate aldolase, class II: fbaA.
(9) From the product of step 7: D-Erythrose 4-phosphate + D-Fructose 6-phosphate => Sedoheptulose 7-phosphate + D-Glyceraldehyde 3-phosphate. Sedoheptulose 7-phosphate + D-Glyceraldehyde 3-phosphate <=> D-Erythrose 4-phosphate + D-Fructose 6-phosphate (R08575, EC 2.2.1.2). Catalysed by transaldolase: tal (HBA18_15640).
(10) From the product of step 8: Sedoheptulose 1,7-bisphosphate => Sedoheptulose 7-phosphate. Reaction R01845. No gene is listed for this step.
(11) Sedoheptulose 7-phosphate + D-Glyceraldehyde 3-phosphate <=> D-Ribose 5-phosphate + D-Xylulose 5-phosphate (R01641, EC 2.2.1.1). Catalysed by transketolase: tkt.
(12) D-Ribose 5-phosphate <=> D-Ribulose 5-phosphate (R01056, EC 5.3.1.6). Catalysed by ribose 5-phosphate isomerase A: rpiA (HBA18_02795).
(13) From the product of step 11: D-Xylulose 5-phosphate => D-Ribulose 5-phosphate. D-Ribulose 5-phosphate <=> D-Xylulose 5-phosphate (R01529, EC 5.1.3.1). Catalysed by ribulose-phosphate 3-epimerase: HBA18_01150.
(14) D-Ribulose 5-phosphate => D-Ribulose 1,5-bisphosphate. ATP + D-Ribulose 5-phosphate <=> ADP + D-Ribulose 1,5-bisphosphate (R01523, EC 2.7.1.19). Catalysed by phosphoribulokinase: HBA18_01205.

## Further reactions
- Oxaloacetate => Phosphoenolpyruvate. ATP + Oxaloacetate <=> ADP + Phosphoenolpyruvate + CO2 (R00341, EC 4.1.1.49). Catalysed by phosphoenolpyruvate carboxykinase (ATP): pckA (HBA18_12855).
- (S)-Malate <=> Pyruvate + CO2. (S)-Malate + NADP+ <=> Pyruvate + CO2 + NADPH + H+ (R00216, EC 1.1.1.40). Catalysed by malate dehydrogenase (oxaloacetate-decarboxylating)(NADP+): HBA18_01010.

## Modules complete in this genome
- CAM (Crassulacean acid metabolism), dark (M00168)
